# Amino sugar and nucleotide sugar metabolism - Magnetovirga frankeli
KEGG pathway mfra00520
Organism: Magnetovirga frankeli (Prokaryotes > Bacteria > other Gammaproteobacteria > Magnetovirga)
Genes are placed on KEGG's reference pathway by orthology. The organism may not use every step.
Only part of this genome's gene assignments is listed here.
Class: Metabolism > Glycan biosynthesis and metabolism

UDP-MurNAc biosynthesis, Fru-6P => UDP-MurNAc (module M00995, complete in this genome)
1. D-Fructose 6-phosphate => D-Glucosamine 6-phosphate. L-Glutamine + D-Fructose 6-phosphate <=> L-Glutamate + D-Glucosamine 6-phosphate (R00768, EC 2.6.1.16). Catalysed by glutamine---fructose-6-phosphate transaminase (isomerizing): glmS (D5125_07840).
2. D-Glucosamine 6-phosphate <=> alpha-D-Glucosamine 1-phosphate. alpha-D-Glucosamine 1-phosphate <=> D-Glucosamine 6-phosphate (R02060, EC 5.4.2.10). Catalysed by phosphoglucosamine mutase: glmM (D5125_02195).
3. alpha-D-Glucosamine 1-phosphate => N-Acetyl-alpha-D-glucosamine 1-phosphate. Acetyl-CoA + alpha-D-Glucosamine 1-phosphate <=> CoA + N-Acetyl-alpha-D-glucosamine 1-phosphate (R05332, EC 2.3.1.157). Catalysed by bifunctional UDP-N-acetylglucosamine pyrophosphorylase / glucosamine-1-phosphate N-acetyltransferase: glmU (D5125_07835).
4. N-Acetyl-alpha-D-glucosamine 1-phosphate => UDP-N-acetyl-alpha-D-glucosamine. UTP + N-Acetyl-alpha-D-glucosamine 1-phosphate <=> Diphosphate + UDP-N-acetyl-alpha-D-glucosamine (R00416, EC 2.7.7.23). Catalysed by bifunctional UDP-N-acetylglucosamine pyrophosphorylase / glucosamine-1-phosphate N-acetyltransferase: glmU.
5. UDP-N-acetyl-alpha-D-glucosamine => UDP-N-acetyl-3-(1-carboxyvinyl)-D-glucosamine. Phosphoenolpyruvate + UDP-N-acetyl-alpha-D-glucosamine <=> UDP-N-acetyl-3-(1-carboxyvinyl)-D-glucosamine + Orthophosphate (R00660, EC 2.5.1.7). Catalysed by UDP-N-acetylglucosamine 1-carboxyvinyltransferase: murA (D5125_07495).
6. UDP-N-acetyl-3-(1-carboxyvinyl)-D-glucosamine => UDP-N-acetylmuramate. UDP-N-acetylmuramate + NAD+ <=> UDP-N-acetyl-3-(1-carboxyvinyl)-D-glucosamine + NADH + H+ (R03191, EC 1.3.1.98). Catalysed by UDP-N-acetylmuramate dehydrogenase: murB (D5125_07100). Alternatively: UDP-N-acetylmuramate + NADP+ <=> UDP-N-acetyl-3-(1-carboxyvinyl)-D-glucosamine + NADPH + H+ (R03192, EC 1.3.1.98). Catalysed by UDP-N-acetylmuramate dehydrogenase: murB.

Further reactions
- D-Glucose 1-phosphate <=> UDP-glucose. UTP + D-Glucose 1-phosphate <=> Diphosphate + UDP-glucose (R00289, EC 2.7.7.9). Catalysed by UTP--glucose-1-phosphate uridylyltransferase: galU (D5125_15635).
- UDP-glucuronate => UDP-D-xylose. UDP-glucuronate <=> UDP-D-xylose + CO2 (R01384, EC 4.1.1.35). Catalysed by UDP-glucuronate decarboxylase: D5125_14895.
- UDP-glucuronate <=> UDP-D-galacturonate (R01385, EC 5.1.3.6). Catalysed by UDP-glucuronate 4-epimerase: D5125_02155.
- UDP-glucose <=> UDP-alpha-D-galactose (R00291, EC 5.1.3.2). Catalysed by UDP-glucose 4-epimerase: galE (D5125_02500).
- Chitobiose => N-Acetyl-D-glucosamine. Chitobiose + H2O <=> 2 N-Acetyl-D-glucosamine (R00022, EC 3.2.1.52). Catalysed by beta-N-acetylhexosaminidase: nagZ (D5125_16095).
- alpha-D-Glucose 6-phosphate <=> beta-D-Fructose 6-phosphate (R02740, EC 5.3.1.9). Catalysed by glucose-6-phosphate isomerase: pgi (D5125_16805).
- alpha-D-Glucose 6-phosphate <=> D-Fructose 6-phosphate (R13199, EC 5.3.1.9). Catalysed by glucose-6-phosphate isomerase: pgi.
- D-Glucose 1-phosphate <=> ADP-glucose. ATP + D-Glucose 1-phosphate <=> Diphosphate + ADP-glucose (R00948, EC 2.7.7.27). Catalysed by glucose-1-phosphate adenylyltransferase: glgC (D5125_12405).
- D-Glucose 1-phosphate <=> CDP-glucose. CTP + D-Glucose 1-phosphate <=> Diphosphate + CDP-glucose (R00956, EC 2.7.7.33). Catalysed by glucose-1-phosphate cytidylyltransferase: rfbF (D5125_03675).
- D-Glucose 1-phosphate => dTDP-glucose. dTTP + D-Glucose 1-phosphate <=> Diphosphate + dTDP-glucose (R02328, EC 2.7.7.24). Catalysed by glucose-1-phosphate thymidylyltransferase: rfbA (D5125_15895).

Modules complete in this genome
- UDP-Glc biosynthesis, Glc => UDP-Glc (M00549)
- UDP-GlcNAc biosynthesis, prokaryotes, Fru-6P => UDP-GlcNAc (M00909)
- UDP-MurNAc biosynthesis, Fru-6P => UDP-MurNAc (M00995)
- UDP-GlcA/GalA biosynthesis, UDP-Glc => UDP-GlcA => UDP-GalA (M00999)
- UDP-Galf biosynthesis, UDP-Glc => UDP-Galf (M01004)
